# Glycolysis / Gluconeogenesis - Intestinibacillus sp. NTUH-41-i26
KEGG pathway int00010
Organism: Intestinibacillus sp. NTUH-41-i26 (Prokaryotes > Bacteria > Clostridia > Intestinibacillus)
Projected from a reference pathway through KEGG orthologs, so not all of it need apply to this organism.
Class: Metabolism > Carbohydrate metabolism

Glycolysis (Embden-Meyerhof pathway), glucose => pyruvate (module M00001, complete in this genome)
1. alpha-D-Glucose => alpha-D-Glucose 6-phosphate. ATP + alpha-D-Glucose <=> ADP + alpha-D-Glucose 6-phosphate (R01786, EC 2.7.1.2). Catalysed by glucokinase: RX717_08185, RX717_11985.
2. alpha-D-Glucose 6-phosphate <=> D-Fructose 6-phosphate (R13199, EC 5.3.1.9). Catalysed by glucose-6-phosphate isomerase: RX717_09550.
3. D-Fructose 6-phosphate => D-Fructose 1,6-bisphosphate. ATP + D-Fructose 6-phosphate <=> ADP + D-Fructose 1,6-bisphosphate (R00756, EC 2.7.1.11). Catalysed by 6-phosphofructokinase 1: pfkA (RX717_09990); ATP-dependent phosphofructokinase / diphosphate-dependent phosphofructokinase: RX717_00790, RX717_07265.
4. D-Fructose 1,6-bisphosphate <=> Glycerone phosphate + D-Glyceraldehyde 3-phosphate (R01068, EC 4.1.2.13). Catalysed by fructose-bisphosphate aldolase, class II: RX717_00550, fba (RX717_07270).
5. Glycerone phosphate <=> D-Glyceraldehyde 3-phosphate. D-Glyceraldehyde 3-phosphate <=> Glycerone phosphate (R01015, EC 5.3.1.1). Catalysed by triosephosphate isomerase (TIM): tpiA (RX717_13325).
6. D-Glyceraldehyde 3-phosphate <=> 3-Phospho-D-glyceroyl phosphate. D-Glyceraldehyde 3-phosphate + Orthophosphate + NAD+ <=> 3-Phospho-D-glyceroyl phosphate + NADH + H+ (R01061, EC 1.2.1.12). Catalysed by glyceraldehyde 3-phosphate dehydrogenase (phosphorylating): gap (RX717_00530).
7. 3-Phospho-D-glyceroyl phosphate <=> 3-Phospho-D-glycerate. ATP + 3-Phospho-D-glycerate <=> ADP + 3-Phospho-D-glyceroyl phosphate (R01512, EC 2.7.2.3). Catalysed by phosphoglycerate kinase: pgk (RX717_13330).
8. 3-Phospho-D-glycerate <=> 2-Phospho-D-glycerate. 2-Phospho-D-glycerate <=> 3-Phospho-D-glycerate (R01518, EC 5.4.2.12). Catalysed by 2,3-bisphosphoglycerate-independent phosphoglycerate mutase: gpmI (RX717_13320).
9. 2-Phospho-D-glycerate <=> Phosphoenolpyruvate. 2-Phospho-D-glycerate <=> Phosphoenolpyruvate + H2O (R00658, EC 4.2.1.11). Catalysed by enolase 1/2/3: eno (RX717_13315).
10. Phosphoenolpyruvate => Pyruvate. ATP + Pyruvate <=> ADP + Phosphoenolpyruvate (R00200, EC 2.7.1.40). Catalysed by pyruvate kinase: pyk (RX717_13885).

Further reactions
  D-Fructose 1,6-bisphosphate => D-Fructose 6-phosphate. D-Fructose 1,6-bisphosphate + H2O <=> D-Fructose 6-phosphate + Orthophosphate (R00762, EC 3.1.3.11). Catalysed by fructose-1,6-bisphosphatase III: RX717_03000.
  Pyruvate <=> Acetyl-CoA. 2 Reduced ferredoxin + Acetyl-CoA + CO2 + 2 H+ <=> 2 Oxidized ferredoxin + Pyruvate + CoA (R01196, EC 1.2.7.1). Catalysed by pyruvate-ferredoxin/flavodoxin oxidoreductase: nifJ (RX717_10475).
  alpha-D-Glucose <=> beta-D-Glucose (R01602, EC 5.1.3.3). Catalysed by aldose 1-epimerase: RX717_14125.
  beta-D-Glucose => beta-D-Glucose 6-phosphate. ATP + beta-D-Glucose <=> ADP + beta-D-Glucose 6-phosphate (R01600, EC 2.7.1.2). Catalysed by glucokinase: RX717_08185, RX717_11985.
  alpha-D-Glucose 6-phosphate <=> beta-D-Glucose 6-phosphate (R02739, EC 5.3.1.9). Catalysed by glucose-6-phosphate isomerase: RX717_09550.
  alpha-D-Glucose 6-phosphate <=> beta-D-Fructose 6-phosphate (R02740, EC 5.3.1.9). Catalysed by glucose-6-phosphate isomerase: RX717_09550.
  D-Fructose 6-phosphate <=> D-Fructose 1,6-bisphosphate. Diphosphate + D-Fructose 6-phosphate <=> Orthophosphate + D-Fructose 1,6-bisphosphate (R00764, EC 2.7.1.90). Catalysed by ATP-dependent phosphofructokinase / diphosphate-dependent phosphofructokinase: RX717_00790, RX717_07265.
  Pyruvate <=> Phosphoenolpyruvate. ATP + Pyruvate + Orthophosphate <=> AMP + Phosphoenolpyruvate + Diphosphate (R00206, EC 2.7.9.1). Catalysed by pyruvate, orthophosphate dikinase: ppdK (RX717_13175).
  (S)-Lactate <=> Pyruvate. (S)-Lactate + NAD+ <=> Pyruvate + NADH + H+ (R00703, EC 1.1.1.27). Catalysed by L-lactate dehydrogenase: RX717_08260.
  Ethanol <=> Acetaldehyde. Ethanol + NAD+ <=> Acetaldehyde + NADH + H+ (R00754, EC 1.1.1.1). Catalysed by alcohol dehydrogenase: RX717_00455.
  D-Glucose 1-phosphate <=> alpha-D-Glucose 6-phosphate (R00959, EC 5.4.2.2). Catalysed by phosphoglucomutase: RX717_00345.
  D-Glucose => alpha-D-Glucose 6-phosphate. Protein N(pi)-phospho-L-histidine + D-Glucose <=> Protein histidine + alpha-D-Glucose 6-phosphate (R02738, EC 2.7.1.199). Catalysed by glucose PTS system EIICBA or EIICB component: RX717_02245.

Modules complete in this genome
  Glycolysis, core module involving three-carbon compounds (M00002)
  Glycolysis (Embden-Meyerhof pathway), glucose => pyruvate (M00001)
  Pyruvate oxidation, pyruvate => acetyl-CoA (M00307)
